3-deoxy-D-manno-octulosonate biosynthesis in Terriglobus roseus DSM 18391

Class: Carbohydrate biosynthesis. Proteins placed by automatic annotation (unreviewed entries).

Sub-pathway: 3-deoxy-D-manno-octulosonate from D-ribulose 5-phosphate
Step 2 of 3: 3-deoxy-8-phosphooctulonate synthase (EC 2.5.1.55). Genes: kdsA (Terro_0780, I3ZCZ4)
  D-arabinose 5-phosphate + phosphoenolpyruvate + H2O = 3-deoxy-alpha-D-manno-2-octulosonate-8-phosphate + phosphate [RHEA:14053]
